L-valine biosynthesis in Geobacillus kaustophilus HTA426

Class: Amino-acid biosynthesis. Proteins placed by automatic annotation (unreviewed entries).

Sub-pathway: L-valine from pyruvate
Step 1 of 4: acetolactate synthase (EC 2.2.1.6). Genes: GK2661 (Q5KWJ0), GK2660 (Q5KWJ1)
  2 pyruvate + H(+) = (2S)-2-acetolactate + CO2 [RHEA:25249]
Step 4 of 4: branched-chain-amino-acid transaminase (EC 2.6.1.42). Genes: ilvE (GK2662, Q5KWI9)
  L-valine + 2-oxoglutarate = 3-methyl-2-oxobutanoate + L-glutamate [RHEA:24813]
  L-leucine + 2-oxoglutarate = 4-methyl-2-oxopentanoate + L-glutamate [RHEA:18321]
  L-isoleucine + 2-oxoglutarate = (S)-3-methyl-2-oxopentanoate + L-glutamate [RHEA:24801]
